1720316.4 (emmamglass/ProbioticsAndWomensHealth): Drug metabolism - other enzymes
Organism: Senegalia massiliensis
10 reactions and 17 genes.
The model file names no subsystems; reactions are grouped by the subsystem or pathway that their identifiers have in BiGG, VMH, KEGG or MetaCyc, so a group may be only a fragment of its pathway.
The model names genes by KEGG entries, such as cazo:G3A45_12715. These are probably homologs, not this organism's own genes.

1. 6-Methylthiopurine 5'-Monophosphate Ribonucleotide:Diphosphate Phospho-D-Ribosyltransferase (rxn11766_c), EC 2.4.2.8
   6-Methylmercaptopurine + PRPP <=> 6-Methylthioinosine-5'-monophosphate + PPi + H+  (cytosol)
   Genes: cazo:G3A45_12715 or cazo:G3A45_05325

2. 6-Thioinosine 5'-Monophosphate:Diphosphate Phospho-D-Ribosyltransferase (rxn11765_c), EC 2.4.2.8
   Mercaptopurine + PRPP <=> 6-Thioinosine 5'-monophosphate + PPi + H+  (cytosol)
   Genes: cazo:G3A45_12715 or cazo:G3A45_05325

3. 6-thioinosine 5'-monophosphate:NAD+ oxidoreductase (rxn11768_c), EC 1.1.1.205
   H2O + NAD + 6-Thioinosine 5'-monophosphate <=> 6-Thioxanthine 5'-monophosphate + NADH + H+  (cytosol)
   Genes: mvu:Metvu_1243 or cag:Cagg_3391 or amf:AMF_073 or cazo:G3A45_09080 or ncl:C5F47_08225

4. 6-Thioxanthine 5'-Monophosphate:L-Glutamine Amido-Ligase (Amp-Forming) (rxn11772_c), EC 6.3.5.2
   H2O + ATP + L-Glutamine + 6-Thioxanthine 5'-monophosphate <=> 6-Thioguanosine monophosphate + PPi + AMP + L-Glutamate + 3 H+  (cytosol)
   Genes: cazo:G3A45_09075

5. 6-Thioguanosine Monophosphate:Diphosphate Phospho-D-Ribosyltransferase (rxn11773_c), EC 2.4.2.8
   Thioguanine + PRPP <=> 6-Thioguanosine monophosphate + PPi + H+  (cytosol)
   Genes: cazo:G3A45_12715 or cazo:G3A45_05325

6. 5'-deoxy-5-fluorocytidine aminohydrolase (rxn11749_c), EC 3.5.4.5
   5'-Deoxy-5-fluorocytidine + H2O + H+ <=> Doxifluridine + NH3  (cytosol)
   Genes: sagp:V193_04415 or cad:Curi_c18110 or fpr:FP2_09840

7. 5-fluorouridine:phosphate alpha-D-ribosyltransferase (rxn11757_c), EC 2.4.2.3
   5-FU + Ribose 1-phosphate => 5-Fluorouridine + Phosphate  (cytosol)
   Genes: spoa:EQM13_03920

8. ATP:5-fluorouridine 5'-phosphotransferase (rxn11760_c), EC 2.7.1.48
   5-Fluorouridine + ATP <=> 5-Fluorouridine monophosphate + ADP + H+  (cytosol)
   Genes: cazo:G3A45_03650 or cazo:G3A45_00770 or cbe:Cbei_2856

9. ATP:5-fluorodeoxyuridine 5'-phosphotransferase (rxn11761_c), EC 2.7.1.21
   Floxuridine + ATP <=> 5-Fluorodeoxyuridine monophosphate + ADP + H+  (cytosol)
   Genes: clt:CM240_2300

10. 5,6-dihydro-5-fluorouracil amidohydrolase (rxn11755_c), EC 3.5.2.2
   5-Fluorodihydrouracil + H2O <=> 2-Fluoro-3-ureidopropionic acid + H+  (cytosol)
   Genes: lacy:A4V08_10230

Genes: cazo:G3A45_03650, cazo:G3A45_00770, cbe:Cbei_2856, cazo:G3A45_12715, cazo:G3A45_05325, mvu:Metvu_1243, cag:Cagg_3391, amf:AMF_073, cazo:G3A45_09080, ncl:C5F47_08225, sagp:V193_04415, cad:Curi_c18110, fpr:FP2_09840, spoa:EQM13_03920, clt:CM240_2300, cazo:G3A45_09075, lacy:A4V08_10230